One subsystem of AGORA2 Dysgonomonas mossii DSM 22836, a genome-scale metabolic model of Dysgonomonas mossii DSM 22836, version 2.01: 4 reactions and 5 genes.

1. acetoin dehydrogenase complex, EC 2.3.1.190
   (R)-Acetoin + CoA + NAD+ <-> Acetaldehyde + Acetyl-CoA + H+ + NADH  (cytosol)
   Genes: HMPREF9456_RS04565 and HMPREF9456_RS04570 and HMPREF9456_RS04565 and lpdA [HMPREF9456_RS04580]

2. acetoacetyl-CoA reductase reversible
   Acetoacetyl-CoA + H+ + NADPH -> (S)-3-hydroxybutanoyl-CoA(4-) + NADP+  (cytosol)
   Genes: HMPREF9456_RS15160

3. succinate-semialdehyde dehydrogenase (NAD), reversible, EC 1.2.1.16, 1.2.1.24
   H2O + NAD+ + Succinic semialdehyde <-> 2 H+ + NADH + Succinate  (cytosol)
   Genes: HMPREF9456_RS14220

4. succinate-semialdehyde dehydrogenase (NADP), reversible, EC 1.2.1.16
   H2O + NADP+ + Succinic semialdehyde <-> 2 H+ + NADPH + Succinate  (cytosol)
   Genes: HMPREF9456_RS14220

Subsystem: Butanoate metabolism